# Protein translocation > nucleus > nucleocytoplasmic transport > cargo receptor activities > transport karyopherin (XPO4)

Organism: Malus domestica
Source: MapMan bin assignment (PLAZA 5.0)

Genes assigned to this bin (1):
- MD04G1230100

Identifier: 23.5.1.2.12
Parent bin: Protein translocation > nucleus > nucleocytoplasmic transport > cargo receptor activities
